Clusters of the STRING functional association network
Organism: Cavia porcellus
Each line gives the genes, then the name.

TAL1, ERG, GATA1, GATA3, GATA2, PAX5, LDB1, H0VHS7_CAVPO, CEBPE, MYB, ZFPM1, SPI1, GFI1B, Cebpa, CEBPB, TBX21, CBFA2T3, RUNX1, RUNX1T1, RUNX2, ETS1, LMO2, RUNX3, LYL1, Spib -> Mixed, incl. Transcriptional regulation of granulopoiesis, and Runt domain
TAL1, ERG, GATA1, GATA3, GATA2, PAX5, LDB1, H0VHS7_CAVPO, ZFPM1, GFI1B, TBX21, RUNX2, ETS1, LMO2, RUNX3, LYL1 -> Mixed, incl. Transcription factor GATA, and Runt domain
TAL1, GATA1, GATA2, LDB1, ZFPM1, LMO2 -> Mixed, incl. Eosinophil fate commitment, and FOG family
GATA3, PAX5, H0VHS7_CAVPO, TBX21, RUNX2, ETS1, RUNX3 -> Mixed, incl. Runt domain, and RUNX1 regulates transcription of genes involved in BCR signaling
CEBPE, SPI1, Cebpa, RUNX1, RUNX1T1 -> Mixed, incl. C/EBP complex, and Runx, central domain superfamily
ELK1, ELK4, ETS2, SRF, ELK3 -> Mixed, incl. Transforming protein C-ets, and Cardiac vascular smooth muscle cell differentiation
MYOCD, Gata4, ZFPM2, TBX5, NKX2-5, HAND2 -> Positive regulation of cardioblast differentiation, and FOG family
VAX1, TCF4, SEBOX, MEF2D, MYF5, TCF12, GSC2, ID2, MYOG, TCF21, ASCL1, MYOD1, MESP2, TCF24, MEF2B, MEF2C, MYF6, TAL2, ID1, ID3, TCF3, HELT, MEF2A -> Myogenesis, and DNA-binding protein inhibitor
TCF4, MEF2D, MYF5, TCF12, ID2, MYOG, TCF21, ASCL1, MYOD1, MEF2B, MEF2C, MYF6, ID1, ID3, TCF3, MEF2A -> Myogenesis, and DNA-binding protein inhibitor
MEF2D, MYOG, MEF2B, MEF2C, MEF2A -> MADS MEF2-like
TCF12, ID2, ASCL1, ID1, ID3, TCF3 -> DNA-binding protein inhibitor, and Response to magnetism
H0UWK3_CAVPO, HAND1, ENSCPOP00000022206, THEGL, ENSCPOP00000031285 -> Cilia- and flagella-associated protein 61, and Cardiac left ventricle formation
NKX2-2, SSBP2, LHX4, VSX2, TLX1, BHLHE22, ISL1, PAX4, PAX3, LHX3, OTP, ISL2, GBX1, EVX1, OLIG2, LBX2, HESX1, POU4F2, PRRX1, LHX1, LHX5, GBX2, ARX, ONECUT1, NHLH2, LMX1B, Mnx1, DBX1, PRDM8, NKX6-2, LHX2, OLIG3, TLX2, LMO1, NEUROD1, BARHL1, HMX3, PDX1, MAFA, NHLH1, NEUROG1, PTF1A, PAX2, TBX18, TBX15, SOX10, LDB2, SSBP3, SHOX2, LMO3, INSM2, LMO4, TLX3, LHX9, ENSCPOP00000030485 -> Homeobox, conserved site, and Regulation of beta-cell development
SSBP2, LHX4, TLX1, ISL1, LHX3, OTP, ISL2, GBX1, EVX1, PRRX1, LHX1, LHX5, GBX2, ARX, NHLH2, LMX1B, DBX1, LHX2, OLIG3, TLX2, LMO1, BARHL1, HMX3, NHLH1, PAX2, TBX18, TBX15, LDB2, SSBP3, SHOX2, LMO3, LMO4, TLX3, LHX9, ENSCPOP00000030485 -> Mixed, incl. Regulation of expression of SLITs and ROBOs, and OAR motif
SSBP2, LHX4, TLX1, ISL1, LHX3, OTP, ISL2, GBX1, EVX1, LHX1, LHX5, GBX2, NHLH2, LMX1B, DBX1, LHX2, OLIG3, LMO1, BARHL1, NHLH1, PAX2, LDB2, SSBP3, LMO3, LMO4, TLX3, LHX9, ENSCPOP00000030485 -> Mixed, incl. Regulation of expression of SLITs and ROBOs, and Single-stranded DNA binding protein, SSDP
SSBP2, LHX4, ISL1, LHX3, OTP, ISL2, LHX1, NHLH2, LHX2, LMO1, BARHL1, NHLH1, LDB2, SSBP3, LMO3, LMO4, LHX9, ENSCPOP00000030485 -> Mixed, incl. Regulation of expression of SLITs and ROBOs, and Single-stranded DNA binding protein, SSDP
SSBP2, LHX4, ISL1, LHX3, ISL2, LHX2, LDB2, SSBP3, LMO3, LMO4, LHX9, ENSCPOP00000030485 -> Regulation of expression of SLITs and ROBOs, and Single-stranded DNA binding protein, SSDP
SSBP2, LHX4, ISL1, LHX3, ISL2, LMO4, ENSCPOP00000030485 -> Mixed, incl. Insulin gene enhancer protein ISL-1/2-like, and Medial motor column neuron differentiation
LHX2, LDB2, SSBP3, LMO3, LHX9 -> Mixed, incl. Gonad morphogenesis, and LIM interaction domain
TLX1, GBX1, EVX1, LHX5, GBX2, LMX1B, DBX1, OLIG3, PAX2, TLX3 -> Mixed, incl. Homeobox protein GBX-1/2, and T-cell leukemia homeobox protein 1/2/3
GBX2, LMX1B, OLIG3, PAX2, TLX3 -> Mixed, incl. Rhombomere 2 development, and Kidney field specification
PRRX1, ARX, TLX2, HMX3, TBX18, TBX15, SHOX2 -> Mixed, incl. Sinoatrial node cell development, and Paired mesoderm homeobox protein 1/2
COBLL1, LOC100728392, LOC100714179, H0W0Z0_CAVPO, LOC106025052, LOC100728946, LOC100735774, LOC100712679, H0WB24_CAVPO, LOC101788489, CHID1, LOC100729512, IFGGC2, LOC100714455, IFGGC1 -> Immunity-related GTPases-like, and Protein cordon-bleu-like
NKX2-2, PAX4, PAX3, OLIG2, ONECUT1, Mnx1, NKX6-2, NEUROD1, PDX1, MAFA, NEUROG1, PTF1A, SOX10, INSM2 -> Regulation of beta-cell development, and Paired box protein 7
PAX4, NEUROD1, PDX1, MAFA, NEUROG1, INSM2 -> Regulation of beta-cell development
LOC100728392, LOC100714179, LOC106025052, LOC100712679, LOC100729512, LOC100714455, IFGGC1 -> Immunity-related GTPases-like
EBF2, EBF4, PROP1, EBF3, ZNF423 -> Transcription factor COE, and Hypophysis morphogenesis
HINFP, ZBTB49, ZNF330, GSC, MSC -> Mixed, incl. Larval development, and Branchiomeric skeletal muscle development
TSHZ2, EMX2, HOXD1, PBX1, EVX2, HOXD13, HOXC10, HOXC5, HOXA9, HOXD10, IRX5, HOXB13, IRX6, HOXD8, HOXD9, IRX1, IRX4, H0VWX0_CAVPO, HOXB1, H0W5D5_CAVPO, HOXD12, TSHZ1, PBX2, MEIS3, HOXC12, PKNOX2, HOXA1, HOXB6, ENSCPOP00000022335, MEIS1, HOXC11, HOXA5, HMX2, Hoxa4, METTL21C, HOXC4, Hoxa10, HOXD3, HOXC6, ENSCPOP00000026156, HOXB9, HOXB2, HOXA3, PBX3, SLC24A2, PKNOX1, HOXB5, HOXA11, HOXD4, HOXA13, IRX3, TSHZ3, Meis2, CAMK2N1, HOXC8, Irx2, HOXA2, HOXA6 -> Homeobox domain, metazoa, and Homeobox KN domain
TSHZ2, EMX2, HOXD1, PBX1, EVX2, HOXD13, HOXC10, HOXC5, HOXA9, HOXD10, IRX5, HOXB13, IRX6, HOXD8, HOXD9, IRX1, H0VWX0_CAVPO, HOXB1, H0W5D5_CAVPO, HOXD12, TSHZ1, PBX2, HOXC12, PKNOX2, HOXA1, HOXB6, ENSCPOP00000022335, MEIS1, HOXC11, HOXA5, HMX2, Hoxa4, HOXC4, Hoxa10, HOXD3, HOXC6, ENSCPOP00000026156, HOXB2, HOXA3, PBX3, PKNOX1, HOXB5, HOXA11, HOXD4, HOXA13, IRX3, TSHZ3, Meis2, HOXC8, Irx2, HOXA2, HOXA6 -> Homeobox domain, metazoa, and Homeobox KN domain
TSHZ2, HOXD1, PBX1, HOXC10, HOXC5, HOXA9, HOXD10, IRX5, HOXB13, IRX6, HOXD8, HOXD9, IRX1, H0VWX0_CAVPO, HOXB1, H0W5D5_CAVPO, TSHZ1, PBX2, PKNOX2, HOXA1, HOXB6, ENSCPOP00000022335, MEIS1, HOXC11, HOXA5, Hoxa4, HOXC4, Hoxa10, HOXD3, HOXC6, ENSCPOP00000026156, HOXB2, HOXA3, PBX3, PKNOX1, HOXB5, HOXA11, HOXD4, HOXA13, IRX3, TSHZ3, Meis2, HOXC8, Irx2, HOXA2, HOXA6 -> Mixed, incl. Homeobox protein, antennapedia type, conserved site, and Homeobox KN domain
HOXD1, PBX1, HOXC10, HOXC5, HOXA9, HOXD10, HOXB13, IRX6, HOXD8, HOXD9, H0VWX0_CAVPO, HOXB1, H0W5D5_CAVPO, PBX2, PKNOX2, HOXA1, HOXB6, ENSCPOP00000022335, MEIS1, HOXC11, HOXA5, Hoxa4, HOXC4, Hoxa10, HOXD3, HOXC6, ENSCPOP00000026156, HOXB2, HOXA3, PBX3, PKNOX1, HOXB5, HOXA11, HOXD4, HOXA13, TSHZ3, Meis2, HOXC8, HOXA2, HOXA6 -> Homeobox protein, antennapedia type, conserved site, and Proximal/distal pattern formation
HOXD1, PBX1, HOXC10, HOXC5, HOXA9, HOXD10, HOXB13, IRX6, HOXD8, HOXD9, HOXB1, H0W5D5_CAVPO, PBX2, PKNOX2, HOXA1, HOXB6, ENSCPOP00000022335, MEIS1, HOXC11, Hoxa4, HOXC4, Hoxa10, HOXD3, HOXC6, HOXB2, PBX3, PKNOX1, HOXB5, HOXA11, HOXD4, HOXA13, TSHZ3, Meis2, HOXC8, HOXA6 -> Homeobox protein, antennapedia type, conserved site, and Proximal/distal pattern formation
HOXD1, PBX1, HOXC10, HOXC5, HOXA9, HOXD10, HOXB13, HOXD8, HOXD9, HOXB1, PBX2, PKNOX2, HOXA1, HOXB6, ENSCPOP00000022335, MEIS1, HOXC11, Hoxa4, HOXC4, Hoxa10, HOXD3, HOXC6, PBX3, PKNOX1, HOXB5, HOXD4, TSHZ3, Meis2, HOXC8, HOXA6 -> Mixed, incl. Homeobox protein, antennapedia type, conserved site, and Homeobox protein PKNOX/Meis, N-terminal
HOXD1, PBX1, HOXA9, HOXB1, PBX2, PKNOX2, HOXA1, ENSCPOP00000022335, MEIS1, Hoxa10, PKNOX1, TSHZ3 -> Mixed, incl. Homeobox protein Hox-A1/B1/D1, and Homeobox protein PKNOX/Meis, N-terminal
HOXD1, PBX1, HOXB1, PBX2, HOXA1, PKNOX1 -> Homeobox protein Hox-A1/B1/D1, and PBX, PBC domain
HOXC10, HOXC5, HOXD10, HOXD9, HOXB6, HOXC11, Hoxa4, HOXC4, HOXD3, HOXC6, PBX3, HOXB5, HOXD4, HOXA6 -> Homeobox protein, antennapedia type, and Homeobox protein Hox-A10/abdominal-B-like
HOXC5, HOXB6, Hoxa4, HOXC4, HOXC6, PBX3, HOXB5, HOXA6 -> Homeobox protein, antennapedia type, and PBX, PBC domain
H0VWX0_CAVPO, HOXA5, ENSCPOP00000026156, HOXA3, HOXA2 -> Mixed, incl. Rhombomere 2 development, and Trachea cartilage morphogenesis
TSHZ2, IRX5, IRX1, TSHZ1, IRX3, Irx2 -> Iroquois-class homeodomain protein, and Teashirt family
